A KEGG organism pathway
Organism: Thermococcus onnurineus (Prokaryotes > Archaea > Methanobacteriota > Thermococcus)
The steps and any description are KEGG's general ones. This genome's genes are matched to them by orthology.

Reaction sequence 1 (genes listed for only part of it):
1. GTP => 2,5-Diamino-6-(5-phospho-D-ribosylamino)pyrimidin-4(3H)-one. GTP + 4 H2O <=> Formate + 2,5-Diamino-6-(5-phospho-D-ribosylamino)pyrimidin-4(3H)-one + 2 Orthophosphate (R00425, EC 3.5.4.25). Catalysed by 3,4-dihydroxy 2-butanone 4-phosphate synthase / GTP cyclohydrolase II: TON_0608.
2. 2,5-Diamino-6-(5-phospho-D-ribosylamino)pyrimidin-4(3H)-one => 5-Amino-6-(5'-phosphoribosylamino)uracil. 2,5-Diamino-6-(5-phospho-D-ribosylamino)pyrimidin-4(3H)-one + H2O <=> 5-Amino-6-(5'-phosphoribosylamino)uracil + Ammonia (R03459, EC 3.5.4.26). Catalysed by diaminohydroxyphosphoribosylaminopyrimidine deaminase / 5-amino-6-(5-phosphoribosylamino)uracil reductase: TON_0610.
3. 5-Amino-6-(5'-phosphoribosylamino)uracil => 5-Amino-6-(5'-phospho-D-ribitylamino)uracil. 5-Amino-6-(5'-phospho-D-ribitylamino)uracil + NADP+ <=> 5-Amino-6-(5'-phosphoribosylamino)uracil + NADPH + H+ (R03458, EC 1.1.1.193). Catalysed by diaminohydroxyphosphoribosylaminopyrimidine deaminase / 5-amino-6-(5-phosphoribosylamino)uracil reductase: TON_0610.
4. 5-Amino-6-(5'-phospho-D-ribitylamino)uracil => 5-Amino-6-(1-D-ribitylamino)uracil. Reaction R07280. No gene is listed for this step.
5. New starting compound: D-Ribulose 5-phosphate => L-3,4-Dihydroxybutan-2-one 4-phosphate. D-Ribulose 5-phosphate <=> L-3,4-Dihydroxybutan-2-one 4-phosphate + Formate (R07281, EC 4.1.99.12). Catalysed by 3,4-dihydroxy 2-butanone 4-phosphate synthase / GTP cyclohydrolase II: TON_0608.
6. 5-Amino-6-(1-D-ribitylamino)uracil + L-3,4-Dihydroxybutan-2-one 4-phosphate => 6,7-Dimethyl-8-(D-ribityl)lumazine. 5-Amino-6-(1-D-ribitylamino)uracil + L-3,4-Dihydroxybutan-2-one 4-phosphate <=> 6,7-Dimethyl-8-(D-ribityl)lumazine + 2 H2O + Orthophosphate (R04457, EC 2.5.1.78). Catalysed by 6,7-dimethyl-8-ribityllumazine synthase: TON_0607.
7. 6,7-Dimethyl-8-(D-ribityl)lumazine => Riboflavin. 2 6,7-Dimethyl-8-(D-ribityl)lumazine <=> Riboflavin + 5-Amino-6-(1-D-ribitylamino)uracil (R00066, EC 2.5.1.9). Catalysed by riboflavin synthase: TON_0609.
8. Riboflavin => FMN. Reaction R00549. No gene is listed for this step.
9. FMN => FAD. ATP + FMN <=> Diphosphate + FAD (R00161, EC 2.7.7.2). Catalysed by FAD synthetase: TON_1253.

Further reactions:
- Riboflavin => FMN. CTP + Riboflavin <=> CDP + FMN (R08574, EC 2.7.1.161). Catalysed by riboflavin kinase, archaea type: TON_0557.
- Dimethylallyl phosphate + Reduced FMN => Prenylated FMNH2. Dimethylallyl phosphate + Reduced FMN <=> Prenylated FMNH2 + Orthophosphate (R11225, EC 2.5.1.129). Catalysed by flavin prenyltransferase: TON_0661.

This pathway is Riboflavin metabolism - Thermococcus onnurineus.
KEGG pathway ton00740
Class: Metabolism > Metabolism of cofactors and vitamins
